MapMan bin: Cell cycle organisation > mitosis and meiosis > sister chromatid separation > cohesin regulator complex > component SCC3
Species: Erigeron canadensis
Database: MapMan bin assignment (PLAZA 5.0)
Identifier: 13.3.4.1.5
Parent bin: Cell cycle organisation > mitosis and meiosis > sister chromatid separation > cohesin regulator complex

Genes assigned to this bin (1):
- ECA247G2915
